MapMan bin: protein > aa activation > alanine-tRNA ligase
Species: Physcomitrium patens
Database: MapMan bin assignment (MapMan 3, cosmoss V1.6)
Identifier: 29.1.7
Parent bin: protein > aa activation

Genes assigned to this bin (3):
- Pp1s113_80V6.1
- Pp1s164_16V6.2
- Pp1s38_241V6.1
